[NiFe] hydrogenase maturation in Candidatus Hydrogenisulfobacillus filiaventi

Class: Protein modification. Proteins placed by automatic annotation (unreviewed entries).

Member. Genes: hypF (R50_1081, A0A6F8ZFV8), hypF (R50_2326, A0A6F8ZK40)
  C-terminal L-cysteinyl-[HypE protein] + carbamoyl phosphate + ATP + H2O = C-terminal S-carboxamide-L-cysteinyl-[HypE protein] + AMP + phosphate + diphosphate + H(+) [RHEA:55636]
